Pathway: Arginine biosynthesis - Pseudomonas kielensis
KEGG pathway pkj00220
Organism: Pseudomonas kielensis (Prokaryotes > Bacteria > other Gammaproteobacteria > Pseudomonas)
Genes are placed on KEGG's reference pathway by orthology. The organism may not use every step.
Class: Metabolism > Amino acid metabolism

[Ornithine biosynthesis, glutamate => ornithine (module M00028, complete in this genome)]
(1) L-Glutamate => N-Acetyl-L-glutamate. Acetyl-CoA + L-Glutamate <=> CoA + N-Acetyl-L-glutamate (R00259, EC 2.3.1.1). Catalysed by glutamate N-acetyltransferase / amino-acid N-acetyltransferase: argJ (Q1W70_16405); amino-acid N-acetyltransferase: argA (Q1W70_11495).
(2) N-Acetyl-L-glutamate => N-Acetyl-L-glutamate 5-phosphate. ATP + N-Acetyl-L-glutamate <=> ADP + N-Acetyl-L-glutamate 5-phosphate (R02649, EC 2.7.2.8). Catalysed by acetylglutamate kinase: argB (Q1W70_10920).
(3) N-Acetyl-L-glutamate 5-phosphate => N-Acetyl-L-glutamate 5-semialdehyde. N-Acetyl-L-glutamate 5-semialdehyde + Orthophosphate + NADP+ <=> N-Acetyl-L-glutamate 5-phosphate + NADPH + H+ (R03443, EC 1.2.1.38). Catalysed by N-acetyl-gamma-glutamyl-phosphate reductase: argC (Q1W70_12995).
(4) N-Acetyl-L-glutamate 5-semialdehyde => N-Acetylornithine. N-Acetylornithine + 2-Oxoglutarate <=> N-Acetyl-L-glutamate 5-semialdehyde + L-Glutamate (R02283, EC 2.6.1.11). Catalysed by acetylornithine/N-succinyldiaminopimelate aminotransferase: Q1W70_12665, Q1W70_15270.
(5) N-Acetylornithine => L-Ornithine. N-Acetylornithine + H2O <=> Acetate + L-Ornithine (R00669, EC 3.5.1.16). Catalysed by acetylornithine deacetylase: argE (Q1W70_11490), argE (Q1W70_23040). Alternatively: N-Acetylornithine + L-Glutamate <=> L-Ornithine + N-Acetyl-L-glutamate (R02282, EC 2.3.1.35). Catalysed by glutamate N-acetyltransferase / amino-acid N-acetyltransferase: argJ.

[Arginine biosynthesis, ornithine => arginine (module M00844, complete in this genome)]
(1) Carbamoyl phosphate + L-Ornithine => L-Citrulline. Carbamoyl phosphate + L-Ornithine <=> Orthophosphate + L-Citrulline (R01398, EC 2.1.3.3). Catalysed by ornithine carbamoyltransferase: argF (Q1W70_15900), Q1W70_16610.
(2) L-Citrulline + L-Aspartate => N-(L-Arginino)succinate. ATP + L-Citrulline + L-Aspartate <=> AMP + Diphosphate + N-(L-Arginino)succinate (R01954, EC 6.3.4.5). Catalysed by argininosuccinate synthase: Q1W70_15950.
(3) N-(L-Arginino)succinate => L-Arginine + Fumarate. N-(L-Arginino)succinate <=> Fumarate + L-Arginine (R01086, EC 4.3.2.1). Catalysed by argininosuccinate lyase: argH (Q1W70_11165).

[Ornithine-ammonia cycle (module M00978, partly present)]
(1) Ammonia => L-Glutamine. ATP + L-Glutamate + Ammonia <=> ADP + Orthophosphate + L-Glutamine (R00253, EC 6.3.1.2). Catalysed by glutamine synthetase: Q1W70_01060, Q1W70_03550, Q1W70_03725, glnA (Q1W70_08615), Q1W70_11550, Q1W70_11555, Q1W70_20735, Q1W70_22240, Q1W70_24055, Q1W70_26245.
(2) L-Glutamine => Carbamoyl phosphate. 2 ATP + L-Glutamine + HCO3- + H2O <=> 2 ADP + Orthophosphate + L-Glutamate + Carbamoyl phosphate (R00575, EC 6.3.5.5). Catalysed by carbamoyl-phosphate synthase large subunit: carB (Q1W70_06375); carbamoyl-phosphate synthase small subunit: carA (Q1W70_06380).
(3) Carbamoyl phosphate => L-Citrulline. Reaction R01398 (argF, Q1W70_16610), as in step 1 of module M00844.
(4) L-Citrulline => N-(L-Arginino)succinate. Reaction R01954 (Q1W70_15950), as in step 2 of module M00844.
(5) N-(L-Arginino)succinate => L-Arginine. Reaction R01086 (argH), as in step 3 of module M00844.
(6) L-Arginine => CO2 + Ammonia. Reaction R13308. No gene is listed for this step.

[Further reactions]
N-Acetyl-L-citrulline => L-Citrulline. N-Acetyl-L-citrulline + H2O <=> Acetate + L-Citrulline (R09107, EC 3.5.1.16). Catalysed by acetylornithine deacetylase: argE.
L-Glutamate <=> Ammonia. L-Glutamate + NAD+ + H2O <=> 2-Oxoglutarate + Ammonia + NADH + H+ (R00243, EC 1.4.1.2). Catalysed by glutamate dehydrogenase: Q1W70_24235.
Ammonia <=> Carbamoyl phosphate. ATP + Ammonia + HCO3- <=> ADP + Carbamoyl phosphate + H2O (R00150, EC 2.7.2.2). Catalysed by carbamate kinase: arcC (Q1W70_16605).
L-Glutamate <=> Ammonia. L-Glutamate + NADP+ + H2O <=> 2-Oxoglutarate + Ammonia + NADPH + H+ (R00248, EC 1.4.1.4). Catalysed by glutamate dehydrogenase (NADP+): gdhA (Q1W70_14000).
L-Arginine <=> L-Citrulline. L-Arginine + H2O <=> L-Citrulline + Ammonia (R00552, EC 3.5.3.6). Catalysed by arginine deiminase: arcA (Q1W70_16615).
L-Glutamine => Ammonia. L-Glutamine + H2O <=> L-Glutamate + Ammonia (R00256, EC 3.5.1.38, 6.3.5.5). Catalysed by carbamoyl-phosphate synthase large subunit: carB; carbamoyl-phosphate synthase small subunit: carA; glutamin-(asparagin-)ase: Q1W70_00615.
Urea => Ammonia + HCO3-. Urea + 2 H2O <=> HCO3- + 2 Ammonia (R13420, EC 3.5.1.5). Catalysed by urease subunit alpha: ureC (Q1W70_07360); urease subunit beta: Q1W70_07355; urease subunit gamma: ureA (Q1W70_07340).
2-Oxoglutarate => L-Glutamate. L-Alanine + 2-Oxoglutarate <=> Pyruvate + L-Glutamate (R00258, EC 2.6.1.2). Catalysed by alanine-synthesizing transaminase: Q1W70_18290.
2-Oxoglutarate => L-Glutamate. L-Aspartate + 2-Oxoglutarate <=> Oxaloacetate + L-Glutamate (R00355, EC 2.6.1.1). Catalysed by aspartate aminotransferase: Q1W70_21200; aspartate aminotransferase: Q1W70_03065.

[Modules complete in this genome]
Ornithine biosynthesis, glutamate => ornithine (M00028)
Arginine biosynthesis, ornithine => arginine (M00844)
